Organism: Bifidobacterium [indicum] DSM 20214 = LMG 11587. Proteins placed by automatic annotation (unreviewed entries).

Other members. Genes: BINDI_0101 (A0A087VSQ3)

Pathway: protein glycosylation (protein modification) in Bifidobacterium [indicum] DSM 20214 = LMG 11587.
